Pathway: Glycine, serine and threonine metabolism - Myroides odoratimimus
KEGG pathway mod00260
Organism: Myroides odoratimimus (Prokaryotes > Bacteria > Bacteroidota > Myroides)
Projected from a reference pathway through KEGG orthologs, so not all of it need apply to this organism.
Class: Metabolism > Amino acid metabolism

Serine is derived from 3-phospho-D-glycerate, an intermediate of glycolysis, and glycine is derived from serine. Threonine is an essential amino acid, which animals cannot synthesize. In bacteria and plants, threonine is derived from aspartate.

## Threonine biosynthesis, aspartate => homoserine => threonine (module M00018, complete in this genome)
(1) L-Aspartate => 4-Phospho-L-aspartate. ATP + L-Aspartate <=> ADP + 4-Phospho-L-aspartate (R00480, EC 2.7.2.4). Catalysed by aspartate kinase: AS202_09320, AS202_06440; bifunctional aspartokinase / homoserine dehydrogenase 1: AS202_06995, AS202_13115.
(2) 4-Phospho-L-aspartate => L-Aspartate 4-semialdehyde. L-Aspartate 4-semialdehyde + Orthophosphate + NADP+ <=> 4-Phospho-L-aspartate + NADPH + H+ (R02291, EC 1.2.1.11). Catalysed by aspartate-semialdehyde dehydrogenase: AS202_06790.
(3) L-Aspartate 4-semialdehyde <=> L-Homoserine. L-Homoserine + NAD+ <=> L-Aspartate 4-semialdehyde + NADH + H+ (R01773, EC 1.1.1.3). Catalysed by bifunctional aspartokinase / homoserine dehydrogenase 1: AS202_06995, AS202_13115. Alternatively: L-Homoserine + NADP+ <=> L-Aspartate 4-semialdehyde + NADPH + H+ (R01775, EC 1.1.1.3). Catalysed by bifunctional aspartokinase / homoserine dehydrogenase 1: AS202_06995, AS202_13115.
(4) L-Homoserine => O-Phospho-L-homoserine. ATP + L-Homoserine <=> ADP + O-Phospho-L-homoserine (R01771, EC 2.7.1.39). Catalysed by homoserine kinase: AS202_13120.
(5) O-Phospho-L-homoserine => L-Threonine. O-Phospho-L-homoserine + H2O <=> L-Threonine + Orthophosphate (R01466, EC 4.2.3.1). Catalysed by threonine synthase: AS202_13125.

## Glycine cleavage system (module M00621, complete in this genome)
(1) Glycine + Lipoylprotein <=> [Protein]-S8-aminomethyldihydrolipoyllysine + CO2 (R03425, EC 1.4.4.2). Catalysed by glycine cleavage system P protein (glycine dehydrogenase): AS202_02705.
(2) [Protein]-S8-aminomethyldihydrolipoyllysine + Tetrahydrofolate <=> Dihydrolipoylprotein + 5,10-Methylenetetrahydrofolate + Ammonia (R04125, EC 2.1.2.10). Catalysed by glycine cleavage system T protein (aminomethyltransferase): AS202_11215.
(3) Dihydrolipoylprotein => Lipoylprotein. Dihydrolipoylprotein + NAD+ <=> Lipoylprotein + NADH + H+ (R03815, EC 1.8.1.4). Catalysed by dihydrolipoyl dehydrogenase: AS202_09425, AS202_14465.
(4) From the substrate of step 2: Glycine + Tetrahydrofolate => Ammonia + 5,10-Methylenetetrahydrofolate. Glycine + Tetrahydrofolate + NAD+ <=> 5,10-Methylenetetrahydrofolate + Ammonia + CO2 + NADH + H+ (R01221, EC 1.4.1.27). Catalysed by glycine cleavage system P protein (glycine dehydrogenase): AS202_02705; dihydrolipoyl dehydrogenase: AS202_09425, AS202_14465; glycine cleavage system T protein (aminomethyltransferase): AS202_11215; glycine cleavage system H protein: AS202_08225.

## Serine biosynthesis, glycerate-3P => serine (module M00020, partly present)
(1) 3-Phospho-D-glycerate <=> 3-Phosphonooxypyruvate. 3-Phospho-D-glycerate + NAD+ <=> 3-Phosphonooxypyruvate + NADH + H+ (R01513, EC 1.1.1.95). Catalysed by D-3-phosphoglycerate dehydrogenase / 2-oxoglutarate reductase: AS202_04970, AS202_10250.
(2) 3-Phosphonooxypyruvate <=> O-Phospho-L-serine. O-Phospho-L-serine + 2-Oxoglutarate <=> 3-Phosphonooxypyruvate + L-Glutamate (R04173, EC 2.6.1.52). Catalysed by phosphoserine aminotransferase: AS202_10245.
(3) O-Phospho-L-serine => L-Serine. Reaction R00582. No gene is listed for this step.

## Cysteine biosynthesis, homocysteine + serine => cysteine (module M00338, partly present)
(1) L-Serine + L-Homocysteine => L-Cystathionine. L-Serine + L-Homocysteine <=> L-Cystathionine + H2O (R01290, EC 4.2.1.22). Catalysed by cystathionine beta-synthase: AS202_09950.
(2) L-Cystathionine <=> L-Cysteine. L-Cystathionine + H2O <=> L-Cysteine + Ammonia + 2-Oxobutanoate (R01001, EC 4.4.1.1). Catalysed by cystathionine gamma-lyase / homocysteine desulfhydrase: AS202_07005.

## Further reactions
  Glycine <=> L-Serine. 5,10-Methylenetetrahydrofolate + Glycine + H2O <=> Tetrahydrofolate + L-Serine (R00945, EC 2.1.2.1). Catalysed by glycine hydroxymethyltransferase: glyA (AS202_15005), glyA (AS202_13060).
  L-Serine => Pyruvate. L-Serine <=> Pyruvate + Ammonia (R00220, EC 4.3.1.17, 4.3.1.19). Catalysed by L-serine dehydratase: AS202_11265; threonine dehydratase: AS202_10020, AS202_17370.
  L-Threonine <=> Glycine. L-Threonine <=> Glycine + Acetaldehyde (R00751, EC 4.1.2.48). Catalysed by threonine aldolase: AS202_14440, AS202_15885.
  Glycine <=> L-2-Amino-3-oxobutanoic acid. Acetyl-CoA + Glycine <=> CoA + L-2-Amino-3-oxobutanoic acid (R00371, EC 2.3.1.29). Catalysed by glycine C-acetyltransferase: AS202_11910, AS202_04570.
  Glycine <=> L-Allothreonine. L-Allothreonine <=> Glycine + Acetaldehyde (R06171, EC 4.1.2.48). Catalysed by threonine aldolase: AS202_14440, AS202_15885.
  L-Allothreonine => L-2-Amino-3-oxobutanoic acid. L-Allothreonine + NADP+ <=> L-2-Amino-3-oxobutanoic acid + NADPH + H+ (R10851, EC 1.1.1.381). Catalysed by 3-hydroxy acid dehydrogenase / malonic semialdehyde reductase: AS202_07645.
  L-Threonine => 2-Oxobutanoate. L-Threonine <=> 2-Oxobutanoate + Ammonia (R00996, EC 4.3.1.19). Catalysed by threonine dehydratase: AS202_10020, AS202_17370.
  L-Serine => L-Cysteine. L-Serine + Hydrogen sulfide <=> L-Cysteine + H2O (R00891, EC 4.2.1.22). Catalysed by cystathionine beta-synthase: AS202_09950.
  L-Serine => Phosphatidylserine. CDP-diacylglycerol + L-Serine <=> CMP + Phosphatidylserine (R01800, EC 2.7.8.8). Catalysed by CDP-diacylglycerol---serine O-phosphatidyltransferase: AS202_01655.
  L-Serine => L-Tryptophan. L-Serine + Indoleglycerol phosphate <=> L-Tryptophan + D-Glyceraldehyde 3-phosphate + H2O (R02722, EC 4.2.1.20). Catalysed by tryptophan synthase alpha chain: AS202_06490; tryptophan synthase beta chain: AS202_00580, AS202_06495.
  2-Phospho-D-glycerate <=> 3-Phospho-D-glycerate (R01518, EC 5.4.2.12). Catalysed by 2,3-bisphosphoglycerate-independent phosphoglycerate mutase: AS202_07620.

## Modules complete in this genome
  Threonine biosynthesis, aspartate => homoserine => threonine (M00018)
  Glycine cleavage system (M00621)
